Pathway: Hormone signaling - Sinocyclocheilus anshuiensis
KEGG pathway sanh04081
Organism: Sinocyclocheilus anshuiensis (Eukaryotes > Animals > Fishes > Cypriniformes)
Genes are placed on KEGG's reference pathway by orthology. The organism may not use every step.
Class: Environmental Information Processing > Signaling molecules and interaction

Interactions and regulation (reference wiring, genes placed by orthology)
Key: -> activation, -| inhibition, => induced expression, =| repressed expression, --- binding, -+- dissociation, ..> indirect effect, -/- lost interaction, ... state change.
trhr2/107692209 [TRHR] -> gnb1b group (gnb1b, gnb4a, gnb5, gng2, gng4, gng5, gng7, gng10, gng14, gngt1, 107676956 [GNAQ], 107684344 [GNAQ], 107691711 [GNAQ], 107699416 [GNAQ], 107699418 [GNAQ], 107667855 [GNA11], 107696027 [GNA11], 107669029 [GNB1], 107684465 [GNB1], 107696395 [GNB1], 107661206 [GNB2], 107663406 [GNB2], 107665150 [GNB3], 107666347 [GNB3], 107672997 [GNB3], 107700194 [GNB3], 107660315 [GNB4], 107701549 [GNB4], 107674814 [GNB5], 107700591 [GNB5], 107704270 [GNB5], 107667055 [GNG2], 107682597 [GNG5], 107689700 [GNG5], 107700815 [GNG5], 107703791 [GNG5], 107698630 [GNG10], 107670799 [GNG12], 107678346 [GNG12], 107684936 [GNG12], 107700509 [GNG12])
gnb1b group -> plcb1l group (plcb1l, plcb4b, plcb4a, plcb2, 107661090 [PLCB], 107661968 [PLCB], 107663134 [PLCB], 107663155 [PLCB], 107678738 [PLCB])
Urodilatin -> npr1b group (npr1b, 107677481 [NPR1], 107681586 [NPR1], 107694365 [NPR1])
npr1b group -> 3',5'-Cyclic GMP
3',5'-Cyclic GMP -> prkg1b group (prkg1b, prkg3, prkg2, prkg2l, 107654050 [PRKG1], 107665604 [PRKG1], 107702750 [PRKG1], 107661254 [PRKG2], 107680302 [PRKG2])
107704710 [SST] -> 107689327 [SSTR1]/107690333 [SSTR3]
107689327 [SSTR1]/107690333 [SSTR3] -> gnai1 group (gnai1, gnb1b, gnb4a, gnb5, gng2, gng4, gng5, gng7, gng10, gng14, gngt1, 107661468 [GNAI], 107666005 [GNAI], 107668041 [GNAI], 107677503 [GNAI], 107678302 [GNAI], 107679171 [GNAI], 107685968 [GNAI], 107694196 [GNAI], 107696468 [GNAI], 107660763 [GNAO], 107674464 [GNAO], 107690384 [GNAO], 107700407 [GNAO], 107669029 [GNB1], 107684465 [GNB1], 107696395 [GNB1], 107661206 [GNB2], 107663406 [GNB2], 107665150 [GNB3], 107666347 [GNB3], 107672997 [GNB3], 107700194 [GNB3], 107660315 [GNB4], 107701549 [GNB4], 107674814 [GNB5], 107700591 [GNB5], 107704270 [GNB5], 107667055 [GNG2], 107682597 [GNG5], 107689700 [GNG5], 107700815 [GNG5], 107703791 [GNG5], 107698630 [GNG10], 107670799 [GNG12], 107678346 [GNG12], 107684936 [GNG12], 107700509 [GNG12])
gnai1 group -| adcy1b group (adcy1b, adcy3b, adcy6b, 107687179 [ADCY1], 107697434 [ADCY1], 107698950 [ADCY1], 107664610 [ADCY2], 107691497 [ADCY2], 107694336 [ADCY2], 107688975 [ADCY3], 107703925 [ADCY3], 107693500 [ADCY4], 107698135 [ADCY4], 107660638 [ADCY5], 107661140 [ADCY5], 107668560 [ADCY6], 107693540 [ADCY6], 107696932 [ADCY6], 107657123 [ADCY7], 107696709 [ADCY7], 107659784 [ADCY8], 107663336 [ADCY8], 107674102 [ADCY8], 107697672 [ADCY8], 107655369 [ADCY9], 107659321 [ADCY9], 107661757 [ADCY9], 107695715 [ADCY9])
adcy1b group -> 3',5'-Cyclic AMP
3',5'-Cyclic AMP -> prkacb group (prkacb, prkacbb, prkacba, 107661836 [PKA], 107670487 [PKA], 107671753 [PKA], 107694605 [PKA], 107703755 [PKA])
crh/107676227 [UCN] -> 107694956 [CRHR1]
107694956 [CRHR1] -> gnb1b group; gnai1 group; gnb4a group (gnb1b, gnb4a, gnb5, gng2, gng4, gng5, gng7, gng10, gng14, gngt1, 107666015 [GNAS], 107685806 [GNAS], 107669029 [GNB1], 107684465 [GNB1], 107696395 [GNB1], 107661206 [GNB2], 107663406 [GNB2], 107665150 [GNB3], 107666347 [GNB3], 107672997 [GNB3], 107700194 [GNB3], 107660315 [GNB4], 107701549 [GNB4], 107674814 [GNB5], 107700591 [GNB5], 107704270 [GNB5], 107667055 [GNG2], 107682597 [GNG5], 107689700 [GNG5], 107700815 [GNG5], 107703791 [GNG5], 107698630 [GNG10], 107670799 [GNG12], 107678346 [GNG12], 107684936 [GNG12], 107700509 [GNG12])
gnb4a group -> adcy1b group
107665657 [GNRHR]/107691141 [GNRHR] -> gnb1b group; gnb4a group
ghrhr/107697817 [GHRHR] -> gnb4a group
L-Noradrenaline/L-Adrenaline -> adra1ba/107699645 [ADRA1A]/107684736 [ADRA1B]; adra2a group (adra2a, adra2db, 107658538 [ADRA2B], 107689805 [ADRA2B], 107667592 [ADRA2C], 107676165 [ADRA2C], 107678652 [ADRA2C]); 107702449 [ADRB1]/107682919 [ADRB3]/107702835 [ADRB3]
107702449 [ADRB1]/107682919 [ADRB3]/107702835 [ADRB3] -> gnb4a group; gnai1 group
adra2a group -> gnai1 group
adra1ba/107699645 [ADRA1A]/107684736 [ADRA1B] -> gnb1b group
107655354 [NPR2] group (107655354 [NPR2], 107664813 [NPR2], 107683705 [NPR2], 107684353 [NPR2], 107702147 [NPR2]) -> 3',5'-Cyclic GMP
hcrtr2/107699124 [HCRTR2] -> gnb1b group; gnb4a group
Dopamine -> 107677717 [DRD1] group (107677717 [DRD1], 107664618 [DRD5], 107689819 [DRD5], 107692703 [DRD5]); 107664308 [DRD2] group (107664308 [DRD2], 107670954 [DRD2], 107654199 [DRD3], 107694151 [DRD4]); the complex of 107677717 [DRD1] + 107664308 [DRD2]/107670954 [DRD2]
107664308 [DRD2] group -> gnai1 group
107677717 [DRD1] group -> gnb4a group
107677717 [DRD1] -> gnb1b group
107677717 [DRD1] --- 107664308 [DRD2]/107670954 [DRD2]
gnai1 group -> nos1/107668720 [NOS1]
107659836 [PMCH] -> 107672690 [MCHR1]/107680602 [MCHR2]
107672690 [MCHR1]/107680602 [MCHR2] -> gnb1b group; gnai1 group
oxt -> 107667037 [OXTR]
107667037 [OXTR] -> gnb1b group
107704586 [AVP] -> avpr2aa/107673055 [AVPR2]/107695886 [AVPR2]
avpr2aa/107673055 [AVPR2]/107695886 [AVPR2] -> gnb1b group
igf1 group (igf1, igf3, 107664880 [IGF1], 107675272 [IGF2], 107688559 [IGF2], 107694097 [IGF2], 107696640 [IGF2], 107699238 [IGF2]) -> igf1ra/107660938 [IGF1R]/107674748 [IGF1R]
igf1ra/107660938 [IGF1R]/107674748 [IGF1R] -> irs2a group (irs2a, irs4a, 107683387 [IRS1], 107704743 [IRS1], 107661701 [IRS2], 107677836 [IRS2], 107684954 [IRS2], 107688717 [IRS2], 107702923 [IRS2])
irs2a group -> pik3cb group (pik3cb, pik3ca, 107653898 [PIK3CA_B_D], 107671515 [PIK3CA_B_D], 107681979 [PIK3CA_B_D], 107685965 [PIK3CA_B_D], 107695767 [PIK3CA_B_D], 107661887 [PIK3R1_2_3], 107671741 [PIK3R1_2_3], 107675943 [PIK3R1_2_3], 107680216 [PIK3R1_2_3], 107681053 [PIK3R1_2_3], 107684350 [PIK3R1_2_3], 107688475 [PIK3R1_2_3], 107692397 [PIK3R1_2_3])
ins group (ins, 107663421 [INS], 107663422 [INS], 107666601 [INS], 107689667 [INS]) -> 107659406 [INSR] group (107659406 [INSR], 107668948 [INSR], 107695633 [INSR], 107704428 [INSR])
107659406 [INSR] group -> irs2a group
penka/penkb/107693114 [PNOC] -> 107664042 [OPRK1]
107664042 [OPRK1] -> gnb1b group; gnai1 group
beta-Endorphin -> 107664042 [OPRK1]
jak2a group (jak2a, 107672564 [JAK2], 107693475 [JAK2], 107699758 [JAK2]) -> 107653267 [STAT5B] group (107653267 [STAT5B], 107674616 [STAT5B], 107687020 [STAT5B], 107690298 [STAT5B])
ramp1 -> gnb4a group
cga/107663948 [FSHB] -> 107673646 [FSHR]
107673646 [FSHR] -> gnb4a group
3',5'-Cyclic AMP -> 107671875 [RAPGEF3]/107697977 [RAPGEF3]
alpha-Melanotropin/beta-Melanotropin/gamma-Melanotropin -> mc1r/107669608 [MC3R]/107678942 [MC4R]
mc1r/107669608 [MC3R]/107678942 [MC4R] -> gnb4a group; gnai1 group; gnb1b group
Corticotropin -> mc1r/107669608 [MC3R]/107678942 [MC4R]
gip -> 107685094 [GIPR]
107685094 [GIPR] -> gnb4a group
107663179 [GUCY2C]/107672912 [GUCY2C] -> 3',5'-Cyclic GMP
107661976 [CCKAR]/107705035 [CCKAR] -> gnb1b group; gna13a group (gna13a, gnb1b, gnb4a, gnb5, gng2, gng4, gng5, gng7, gng10, gng14, gngt1, 107674729 [GNA12], 107703403 [GNA12], 107654495 [GNA13], 107688114 [GNA13], 107692049 [GNA13], 107669029 [GNB1], 107684465 [GNB1], 107696395 [GNB1], 107661206 [GNB2], 107663406 [GNB2], 107665150 [GNB3], 107666347 [GNB3], 107672997 [GNB3], 107700194 [GNB3], 107660315 [GNB4], 107701549 [GNB4], 107674814 [GNB5], 107700591 [GNB5], 107704270 [GNB5], 107667055 [GNG2], 107682597 [GNG5], 107689700 [GNG5], 107700815 [GNG5], 107703791 [GNG5], 107698630 [GNG10], 107670799 [GNG12], 107678346 [GNG12], 107684936 [GNG12], 107700509 [GNG12])
gna13a group -> rhoac group (rhoac, 107665054 [RHOA], 107666088 [RHOA], 107668165 [RHOA], 107669667 [RHOA], 107669674 [RHOA], 107679616 [RHOA], 107679717 [RHOA], 107681330 [RHOA], 107700318 [RHOA], 107704623 [RHOA], 107705003 [RHOA])
107662152 [PRLR] -> jak2a group
jak2a group -> stat3 group (stat3, 107653351 [STAT3], 107653267 [STAT5B], 107674616 [STAT5B], 107687020 [STAT5B], 107690298 [STAT5B])
Triiodothyronine -> thrb group (thrb, 107657272 [THRA], 107665883 [THRA], 107655883 [THRB])
107679318 [VIPR1] -> gnb4a group; gnai1 group; gnb1b group
Triiodothyronine -> itgav group (itgav, 107672211 [ITGAV], 107660728 [ITGB3], 107698806 [ITGB3], 107700113 [ITGB3])
itgav group -> plcb1l group; 107664192 [SRC]/107697882 [SRC]
Thyroxine -> itgav group
Estradiol-17beta -> esr2b/107659219 [ESR1]
esr2b/107659219 [ESR1] -> 107664192 [SRC]/107697882 [SRC]
107664192 [SRC]/107697882 [SRC] -> pik3cb group
pth3r -> gnb1b group; gnb4a group
adipoqb/107685469 [ADIPOQ] -> 107658846 [ADIPOR]/107685705 [ADIPOR]
107658846 [ADIPOR]/107685705 [ADIPOR] -> appl1/107657952 [APPL1]
appl1/107657952 [APPL1] -> stk11/107681921 [STK11]
107659051 [LEPR]/107692373 [LEPR] -> jak2a group
mpl -> jak2a group

Genes
107653898: phosphatidylinositol 4,5-bisphosphate 3-kinase catalytic subunit alpha isoform-like [K00922; EC 2.7.1.153]
pik3cb (107655300): phosphatidylinositol 4,5-bisphosphate 3-kinase catalytic subunit beta isoform-like isoform X1 [K00922; EC 2.7.1.153]
107671515: phosphatidylinositol 4,5-bisphosphate 3-kinase catalytic subunit beta isoform-like [K00922; EC 2.7.1.153]
pik3ca (107677508): phosphatidylinositol 4,5-bisphosphate 3-kinase catalytic subunit alpha isoform [K00922; EC 2.7.1.153]
107681979: phosphatidylinositol 4,5-bisphosphate 3-kinase catalytic subunit delta isoform-like [K00922; EC 2.7.1.153]
107685965: LOW QUALITY PROTEIN: phosphatidylinositol 4,5-bisphosphate 3-kinase catalytic subunit alpha isoform-like [K00922; EC 2.7.1.153]
107695767: phosphatidylinositol 4,5-bisphosphate 3-kinase catalytic subunit delta isoform-like [K00922; EC 2.7.1.153]
107700640: type I iodothyronine deiodinase-like [K01562; EC 1.21.99.4]
107661887: phosphatidylinositol 3-kinase regulatory subunit gamma-like [K02649]
107671741: phosphatidylinositol 3-kinase regulatory subunit gamma-like [K02649]
107675943: phosphatidylinositol 3-kinase regulatory subunit gamma isoform X1 [K02649]
107680216: phosphatidylinositol 3-kinase regulatory subunit beta-like [K02649]
107681053: phosphatidylinositol 3-kinase regulatory subunit alpha-like isoform X1 [K02649]
107684350: phosphatidylinositol 3-kinase regulatory subunit alpha-like [K02649]
107688475: phosphatidylinositol 3-kinase regulatory subunit gamma-like isoform X1 [K02649]
107692397: phosphatidylinositol 3-kinase regulatory subunit gamma-like [K02649]
107699645: alpha-1A adrenergic receptor-like [K04135]
adra1ba (107673805): alpha-1A adrenergic receptor-like [K04136]
107684736: alpha-1A adrenergic receptor-like [K04136]
adra2a (107667886): alpha-2A adrenergic receptor [K04138]
107658538: alpha-2B adrenergic receptor-like [K04139]
107689805: alpha-2B adrenergic receptor-like [K04139]
107667592: alpha-2Db adrenergic receptor-like [K04140]
107676165: alpha-2 adrenergic receptor-like [K04140]
107678652: alpha-2 adrenergic receptor [K04140]
adra2db (107689214): alpha-2Db adrenergic receptor [K04140]
107702449: beta-1 adrenergic receptor-like [K04141]
107682919: beta-2 adrenergic receptor-like [K04143]
107702835: beta-1 adrenergic receptor-like [K04143]
107677717: D(1) dopamine receptor-like [K04144]
107664308: D(2)-like dopamine receptor [K04145]
107670954: D(2)-like dopamine receptor [K04145]
107654199: D(3) dopamine receptor-like [K04146]
107694151: D(4) dopamine receptor-like [K04147]
107661976: cholecystokinin receptor type A-like [K04194]
107705035: cholecystokinin receptor-like isoform X1 [K04194]
mc1r (107662306): melanocortin 1 receptor [K04199]
107669608: melanocortin receptor 3-like [K04201]
107678942: melanocortin receptor 4 [K04202]
107664042: kappa-type opioid receptor [K04214]
107689327: somatostatin receptor type 1-like [K04217]
107690333: somatostatin receptor type 5-like [K04219]
107673055: vasopressin V2 receptor-like [K04228]
avpr2aa (107687451): vasopressin V2 receptor-like [K04228]
107695886: vasopressin V2 receptor-like [K04228]
107667037: isotocin receptor-like [K04229]
hcrtr2 (107681024): hypocretin (orexin) receptor 2 [K04239]
107699124: hypocretin (orexin) receptor 2 [K04239]
107673646: follicle stimulating hormone receptor [K04247]
107665657: gonadotropin-releasing hormone II receptor-like [K04280]
107691141: gonadotropin-releasing hormone II receptor-like [K04280]
trhr2 (107686265): thyrotropin-releasing hormone receptor-like [K04282]
107692209: thyrotropin-releasing hormone receptor-like [K04282]
107672690: melanin-concentrating hormone receptor 1-like [K04320]
prkacb (107658562): cAMP-dependent protein kinase catalytic subunit beta [K04345; EC 2.7.11.11]
prkacbb (107660409): cAMP-dependent protein kinase catalytic subunit beta isoform X1 [K04345; EC 2.7.11.11]
107661836: cAMP-dependent protein kinase catalytic subunit alpha-like isoform X1 [K04345; EC 2.7.11.11]
prkacba (107669012): cAMP-dependent protein kinase catalytic subunit alpha-like [K04345; EC 2.7.11.11]
107670487: cAMP-dependent protein kinase catalytic subunit alpha isoform X1 [K04345; EC 2.7.11.11]
107671753: cAMP-dependent protein kinase catalytic subunit beta isoform X1 [K04345; EC 2.7.11.11]
107694605: cAMP-dependent protein kinase catalytic subunit alpha-like [K04345; EC 2.7.11.11]
107703755: cAMP-dependent protein kinase catalytic subunit alpha-like [K04345; EC 2.7.11.11]
107674729: guanine nucleotide-binding protein subunit alpha-12-like [K04346]
107703403: guanine nucleotide-binding protein subunit alpha-12 [K04346]
gng14 (107661874): guanine nucleotide-binding protein G(I)/G(S)/G(O) subunit gamma-12-like [K04347]
107670799: guanine nucleotide-binding protein G(I)/G(S)/G(O) subunit gamma-12-like [K04347]
107678346: guanine nucleotide-binding protein G(I)/G(S)/G(O) subunit gamma-12-like [K04347]
107684936: guanine nucleotide-binding protein G(I)/G(S)/G(O) subunit gamma-12-like [K04347]
107700509: guanine nucleotide-binding protein G(I)/G(S)/G(O) subunit gamma-12-like isoform X1 [K04347]
107672564: tyrosine-protein kinase JAK2-like [K04447; EC 2.7.10.2]
107693475: tyrosine-protein kinase JAK2-like [K04447; EC 2.7.10.2]
jak2a (107694534): tyrosine-protein kinase JAK2 [K04447; EC 2.7.10.2]
107699758: tyrosine-protein kinase JAK2-like [K04447; EC 2.7.10.2]
107665054: rho-related GTP-binding protein RhoA-A-like [K04513]
107666088: rho-related GTP-binding protein RhoA-D-like [K04513]
107668165: rho-related GTP-binding protein RhoA-D-like [K04513]
107669667: rho-related GTP-binding protein RhoA-B-like [K04513]
107669674: rho-related GTP-binding protein RhoA-D-like isoform X1 [K04513]
107679616: rho-related GTP-binding protein RhoA-B [K04513]
107679717: rho-related GTP-binding protein RhoA-D [K04513]
107681330: rho-related GTP-binding protein RhoA-D-like [K04513]
rhoac (107687289): rho-related GTP-binding protein RhoA-C [K04513]
107700318: rho-related GTP-binding protein RhoA-A-like [K04513]
107704623: rho-related GTP-binding protein RhoA-C-like [K04513]
107705003: rho-related GTP-binding protein RhoA-D-like [K04513]
ins (107661260): insulin isoform X1 [K04526]
107663421: insulin-like [K04526]
107663422: insulin-like [K04526]
107666601: insulin-like [K04526]
107689667: insulin-like [K04526]
107659406: insulin receptor-like [K04527; EC 2.7.10.1]
107668948: insulin receptor-like [K04527; EC 2.7.10.1]
107695633: insulin receptor-like [K04527; EC 2.7.10.1]
107704428: insulin receptor-like [K04527; EC 2.7.10.1]
107660763: guanine nucleotide-binding protein G(o) subunit alpha isoform X1 [K04534]
107674464: guanine nucleotide-binding protein G(o) subunit alpha-like [K04534]
107690384: guanine nucleotide-binding protein G(o) subunit alpha-like [K04534]
107700407: guanine nucleotide-binding protein G(o) subunit alpha-like [K04534]
gnb1b (107666091): guanine nucleotide-binding protein G(I)/G(S)/G(T) subunit beta-1 isoform X1 [K04536]
107669029: guanine nucleotide-binding protein G(I)/G(S)/G(T) subunit beta-1-like [K04536]
107684465: guanine nucleotide-binding protein G(I)/G(S)/G(T) subunit beta-1-like isoform X1 [K04536]
107696395: guanine nucleotide-binding protein G(I)/G(S)/G(T) subunit beta-1-like [K04536]
107661206: guanine nucleotide-binding protein G(I)/G(S)/G(T) subunit beta-2 [K04537]
107663406: guanine nucleotide-binding protein G(I)/G(S)/G(T) subunit beta-2-like [K04537]
gnb4a (107653516): guanine nucleotide-binding protein subunit beta-4 [K04538]
107660315: guanine nucleotide-binding protein subunit beta-4-like [K04538]
107701549: guanine nucleotide-binding protein subunit beta-4-like [K04538]
gnb5 (107655147): guanine nucleotide-binding protein subunit beta-5 [K04539]
107674814: guanine nucleotide-binding protein subunit beta-5-like [K04539]
107700591: guanine nucleotide-binding protein subunit beta-5-like [K04539]
107704270: guanine nucleotide-binding protein subunit beta-5-like isoform X1 [K04539]
gng4 (107691205): guanine nucleotide-binding protein G(I)/G(S)/G(O) subunit gamma-4 [K04541]
gng5 (107681740): guanine nucleotide-binding protein G(I)/G(S)/G(O) subunit gamma-5 [K04542]
107682597: guanine nucleotide-binding protein G(I)/G(S)/G(O) subunit gamma-5-like [K04542]
107689700: guanine nucleotide-binding protein G(I)/G(S)/G(O) subunit gamma-5-like [K04542]
107700815: guanine nucleotide-binding protein G(I)/G(S)/G(O) subunit gamma-5-like [K04542]
107703791: guanine nucleotide-binding protein G(I)/G(S)/G(O) subunit gamma-5-like [K04542]
gng7 (107659420): guanine nucleotide-binding protein G(I)/G(S)/G(O) subunit gamma-7 [K04543]
gng10 (107687264): guanine nucleotide-binding protein G(I)/G(S)/G(O) subunit gamma-10 [K04545]
107698630: guanine nucleotide-binding protein G(I)/G(S)/G(O) subunit gamma-10 [K04545]
gngt1 (107670219): guanine nucleotide-binding protein G(T) subunit gamma-T1 [K04548]
107694956: corticotropin-releasing factor receptor 1 [K04578]
107685094: gastric inhibitory polypeptide receptor [K04580]
ghrhr (107664202): growth hormone releasing hormone receptor [K04584]
107697817: growth hormone releasing hormone receptor [K04584]
pth3r (107694067): parathyroid hormone/parathyroid hormone-related peptide receptor-like [K04585]
107679318: vasoactive intestinal polypeptide receptor-like [K04589]
107661468: guanine nucleotide-binding protein G(i) subunit alpha-1-like [K04630]
107666005: guanine nucleotide-binding protein G(i) subunit alpha-2-like [K04630]
107668041: guanine nucleotide-binding protein G(k) subunit alpha-like isoform X1 [K04630]
107677503: guanine nucleotide-binding protein G(i) subunit alpha-2-like isoform X1 [K04630]
107678302: guanine nucleotide-binding protein G(i) subunit alpha-1-like [K04630]
107679171: guanine nucleotide-binding protein G(k) subunit alpha-like [K04630]
gnai1 (107680033): guanine nucleotide-binding protein G(i) subunit alpha-1 [K04630]
107685968: guanine nucleotide-binding protein G(i) subunit alpha-2-like isoform X1 [K04630]
107694196: guanine nucleotide-binding protein G(i) subunit alpha-1-like isoform X1 [K04630]
107696468: guanine nucleotide-binding protein G(i) subunit alpha-2 [K04630]
107666015: guanine nucleotide-binding protein G(s) subunit alpha-like [K04632]
107685806: guanine nucleotide-binding protein G(s) subunit alpha-like isoform X1 [K04632]
107676956: guanine nucleotide-binding protein subunit alpha-11-like isoform X1 [K04634]
107684344: guanine nucleotide-binding protein G(q) subunit alpha-like [K04634]
107691711: guanine nucleotide-binding protein G(q) subunit alpha [K04634]
107699416: guanine nucleotide-binding protein subunit alpha-11-like isoform X1 [K04634]
107699418: guanine nucleotide-binding protein subunit alpha-11-like [K04634]
107667855: guanine nucleotide-binding protein subunit alpha-11 isoform X1 [K04635]
107696027: guanine nucleotide-binding protein subunit alpha-11-like [K04635]
107654495: guanine nucleotide-binding protein subunit alpha-13 [K04639]
gna13a (107660858): guanine nucleotide-binding protein subunit alpha-13-like [K04639]
107688114: guanine nucleotide-binding protein subunit alpha-13-like [K04639]
107692049: guanine nucleotide-binding protein subunit alpha-13-like [K04639]
107666410: bone morphogenetic protein receptor type-1A-like [K04673; EC 2.7.11.30]
107696892: bone morphogenetic protein receptor type-1A-like isoform X1 [K04673; EC 2.7.11.30]
bmpr1ab (107698810): bone morphogenetic protein receptor type-1A-like isoform X1 [K04673; EC 2.7.11.30]
107657409: activin receptor type-1-like [K04675; EC 2.7.11.30]
107678695: activin receptor type-1-like [K04675; EC 2.7.11.30]
107681938: activin receptor type-1-like isoform X1 [K04675; EC 2.7.11.30]
107685428: activin receptor type-1-like [K04675; EC 2.7.11.30]
107690001: activin receptor type-1-like [K04675; EC 2.7.11.30]
107695804: activin receptor type-1-like isoform X1 [K04675; EC 2.7.11.30]
107654915: mothers against decapentaplegic homolog 1-like isoform X1 [K04676]
107653351: signal transducer and activator of transcription 3-like isoform X1 [K04692]
stat3 (107690299): signal transducer and activator of transcription 3 isoform X1 [K04692]
107680602: melanin-concentrating hormone receptor 2-like [K05054]
107659051: leptin receptor-like isoform X1 [K05062]
107692373: leptin receptor-like isoform X1 [K05062]
107662152: prolactin receptor-like [K05081]
mpl (107692402): thrombopoietin receptor [K05082]
107660938: insulin-like growth factor 1 receptor [K05087; EC 2.7.10.1]
igf1ra (107672255): insulin-like growth factor 1 receptor isoform X1 [K05087; EC 2.7.10.1]
107674748: insulin-like growth factor 1 receptor isoform X1 [K05087; EC 2.7.10.1]
107659836: pro-melanin-concentrating hormone [K05229]
107704710: somatostatin-2-like [K05237]
107704586: vasotocin-neurophysin VT 1-like [K05242]
oxt (107674922): isotocin-neurophysin IT 1-like [K05243]
107663948: gonadotropin subunit beta-1 [K05250]
crh (107656155): corticoliberin [K05256]
gip (107660874): gastric inhibitory polypeptide [K05258]
107674768: glucagon-like [K05259]
107704412: glucagon-like [K05259]
mlnr (107699796): motilin receptor [K05266]
prlh (107695568): prolactin-releasing peptide [K05269]
107656966: somatolactin-like [K05438]
107683683: somatotropin-2 [K05438]
igf1 (107659835): insulin-like growth factor I, adult form isoform X1 [K05459]
107664880: insulin-like growth factor I, adult form [K05459]
igf3 (107665064): insulin-like growth factor I isoform X1 [K05459]
107657272: thyroid hormone receptor alpha isoform X1 [K05547]
107665883: thyroid hormone receptor alpha-like isoform X1 [K05547]
107664192: proto-oncogene tyrosine-protein kinase Src isoform X1 [K05704; EC 2.7.10.2]
107697882: proto-oncogene tyrosine-protein kinase Src-like [K05704; EC 2.7.10.2]
107664618: D(5)-like dopamine receptor [K05840]
107689819: D(1C) dopamine receptor-like [K05840]
107692703: D(1) dopamine receptor-like [K05840]
plcb1l (107659797): 1-phosphatidylinositol 4,5-bisphosphate phosphodiesterase beta-1-like [K05858; EC 3.1.4.11]
plcb4b (107659823): 1-phosphatidylinositol 4,5-bisphosphate phosphodiesterase beta-4-like isoform X1 [K05858; EC 3.1.4.11]
107661090: 1-phosphatidylinositol 4,5-bisphosphate phosphodiesterase beta-3-like [K05858; EC 3.1.4.11]
107661968: 1-phosphatidylinositol 4,5-bisphosphate phosphodiesterase beta-3-like isoform X1 [K05858; EC 3.1.4.11]
107663134: LOW QUALITY PROTEIN: 1-phosphatidylinositol 4,5-bisphosphate phosphodiesterase beta-2-like [K05858; EC 3.1.4.11]
107663155: 1-phosphatidylinositol 4,5-bisphosphate phosphodiesterase beta-1-like isoform X1 [K05858; EC 3.1.4.11]
plcb4a (107663156): 1-phosphatidylinositol 4,5-bisphosphate phosphodiesterase beta-4-like isoform X1 [K05858; EC 3.1.4.11]
plcb2 (107678713): 1-phosphatidylinositol 4,5-bisphosphate phosphodiesterase beta-2 [K05858; EC 3.1.4.11]
107678738: 1-phosphatidylinositol 4,5-bisphosphate phosphodiesterase beta-1-like [K05858; EC 3.1.4.11]
itgav (107663834): integrin alpha-V-like [K06487]
107672211: integrin alpha-V-like [K06487]
107660728: integrin beta-3-like isoform X1 [K06493]
107698806: integrin beta-3-like [K06493]
107700113: integrin beta-3-like [K06493]
irs2a (107654267): insulin receptor substrate 2-like [K07187]
107661701: insulin receptor substrate 2-A-like isoform X1 [K07187]
107677836: insulin receptor substrate 2-B-like isoform X1 [K07187]
107684954: insulin receptor substrate 2-B-like [K07187]
107688717: insulin receptor substrate 2-like [K07187]
irs4a (107692954): insulin receptor substrate 2-B-like [K07187]
107702923: insulin receptor substrate 2-like [K07187]
adipoqb (107681756): adiponectin-like [K07296]
107685469: adiponectin-like [K07296]
107658846: adiponectin receptor protein 2-like [K07297]
107685705: adiponectin receptor protein 1-like [K07297]
107681921: serine/threonine-protein kinase STK11-like [K07298; EC 2.7.11.1]
stk11 (107702084): serine/threonine-protein kinase STK11 [K07298; EC 2.7.11.1]
107654050: cGMP-dependent protein kinase 1-like [K07376; EC 2.7.11.12]
107665604: cGMP-dependent protein kinase 1-like isoform X1 [K07376; EC 2.7.11.12]
prkg1b (107695529): cGMP-dependent protein kinase 1 isoform X1 [K07376; EC 2.7.11.12]
107702750: cGMP-dependent protein kinase 1-like isoform X1 [K07376; EC 2.7.11.12]
107665150: guanine nucleotide-binding protein G(I)/G(S)/G(T) subunit beta-3-like [K07825]
107666347: guanine nucleotide-binding protein G(I)/G(S)/G(T) subunit beta-3-like [K07825]
107672997: guanine nucleotide-binding protein G(I)/G(S)/G(T) subunit beta-3-like [K07825]
107700194: guanine nucleotide-binding protein G(I)/G(S)/G(T) subunit beta-3-like [K07825]
gng2 (107666516): guanine nucleotide-binding protein G(I)/G(S)/G(O) subunit gamma-2 [K07826]
107667055: guanine nucleotide-binding protein G(I)/G(S)/G(O) subunit gamma-2 [K07826]
107671875: rap guanine nucleotide exchange factor 3-like isoform X1 [K08014]
107697977: rap guanine nucleotide exchange factor 3-like isoform X1 [K08014]
adcy1b (107662517): adenylate cyclase type 1-like [K08041; EC 4.6.1.1]
107687179: adenylate cyclase type 1-like [K08041; EC 4.6.1.1]
107697434: adenylate cyclase type 1-like [K08041; EC 4.6.1.1]
107698950: adenylate cyclase type 1-like [K08041; EC 4.6.1.1]
107664610: adenylate cyclase type 2-like [K08042; EC 4.6.1.1]
107691497: adenylate cyclase type 2-like isoform X1 [K08042; EC 4.6.1.1]
107694336: adenylate cyclase type 2-like isoform X1 [K08042; EC 4.6.1.1]
adcy3b (107685373): adenylate cyclase type 3-like [K08043; EC 4.6.1.1]
107688975: adenylate cyclase type 3-like isoform X1 [K08043; EC 4.6.1.1]
107703925: adenylate cyclase type 3-like isoform X1 [K08043; EC 4.6.1.1]
107693500: adenylate cyclase type 4-like [K08044; EC 4.6.1.1]
107698135: adenylate cyclase type 4-like [K08044; EC 4.6.1.1]
107660638: adenylate cyclase type 5-like isoform X1 [K08045; EC 4.6.1.1]
107661140: adenylate cyclase type 5-like [K08045; EC 4.6.1.1]
107668560: adenylate cyclase type 6-like [K08046; EC 4.6.1.1]
107693540: adenylate cyclase type 6-like [K08046; EC 4.6.1.1]
adcy6b (107695824): adenylate cyclase type 6-like isoform X1 [K08046; EC 4.6.1.1]
107696932: adenylate cyclase type 6-like [K08046; EC 4.6.1.1]
107657123: adenylate cyclase type 2-like [K08047; EC 4.6.1.1]
107696709: adenylate cyclase type 2-like isoform X1 [K08047; EC 4.6.1.1]
107659784: adenylate cyclase type 8-like [K08048; EC 4.6.1.1]
107663336: adenylate cyclase type 8-like [K08048; EC 4.6.1.1]
107674102: adenylate cyclase type 8-like isoform X1 [K08048; EC 4.6.1.1]
107697672: adenylate cyclase type 8-like [K08048; EC 4.6.1.1]
107655369: adenylate cyclase type 9-like isoform X1 [K08049; EC 4.6.1.1]
107659321: adenylate cyclase type 9-like [K08049; EC 4.6.1.1]
107661757: adenylate cyclase type 9-like [K08049; EC 4.6.1.1]
107695715: adenylate cyclase type 9-like [K08049; EC 4.6.1.1]
107688318: MFS transporter, MCT family, solute carrier family 16 (monocarboxylic acid transporters), member 10 [K08187]
slc16a10 (107697509): MFS transporter, MCT family, solute carrier family 16 (monocarboxylic acid transporters), member 10 [K08187]
slc16a2 (107662173): MFS transporter, MCT family, solute carrier family 16 (monocarboxylic acid transporters), member 2 [K08231]
107704630: MFS transporter, MCT family, solute carrier family 16 (monocarboxylic acid transporters), member 2 [K08231]
107655883: thyroid hormone receptor beta-like isoform X1 [K08362]
thrb (107700654): thyroid hormone receptor beta isoform X1 [K08362]
ramp1 (107700218): receptor activity modifying protein 1 [K08447]
cga (107672353): glycoprotein hormones alpha chain [K08522]
107659219: estrogen receptor alpha [K08550]
esr2b (107654936): LOW QUALITY PROTEIN: estrogen receptor beta [K08551]
107657952: DCC-interacting protein 13 alpha [K08733]
appl1 (107680550): DCC-interacting protein 13 alpha [K08733]
107658953: solute carrier organic anion transporter family member 1C1-like isoform X1 [K08747]
107689719: solute carrier organic anion transporter family member 1C1-like [K08747]
107666501: angiotensinogen-like [K09821]
107676582: angiotensinogen-like [K09821]
107653267: signal transducer and activator of transcription 5B-like [K11224]
107674616: signal transducer and activator of transcription 5B-like [K11224]
107687020: signal transducer and activator of transcription 5B-like [K11224]
107690298: signal transducer and activator of transcription 5B-like [K11224]
107663179: heat-stable enterotoxin receptor-like [K12320; EC 4.6.1.2]
107672912: heat-stable enterotoxin receptor-like [K12320; EC 4.6.1.2]
107677481: atrial natriuretic peptide receptor 1-like [K12323; EC 4.6.1.2]
107681586: atrial natriuretic peptide receptor 1-like [K12323; EC 4.6.1.2]
npr1b (107689868): atrial natriuretic peptide receptor 1-like [K12323; EC 4.6.1.2]
107694365: atrial natriuretic peptide receptor 1-like [K12323; EC 4.6.1.2]
107655354: atrial natriuretic peptide receptor 2-like isoform X1 [K12324; EC 4.6.1.2]
107664813: atrial natriuretic peptide receptor 2-like isoform X1 [K12324; EC 4.6.1.2]
107683705: atrial natriuretic peptide receptor 2-like [K12324; EC 4.6.1.2]
107684353: atrial natriuretic peptide receptor 2-like [K12324; EC 4.6.1.2]
107702147: atrial natriuretic peptide receptor 1-like [K12324; EC 4.6.1.2]
107668720: nitric oxide synthase, brain-like [K13240; EC 1.14.13.39]
nos1 (107704495): nitric oxide synthase, brain [K13240; EC 1.14.13.39]
107667882: bone morphogenetic protein receptor type-1B-like [K13578; EC 2.7.11.30]
107668636: bone morphogenetic protein receptor type-1B-like [K13578; EC 2.7.11.30]
107704129: bone morphogenetic protein receptor type-1B-like [K13578; EC 2.7.11.30]
107675272: insulin-like growth factor II isoform X1 [K13769]
107688559: insulin-like growth factor II isoform X1 [K13769]
107694097: insulin-like growth factor II [K13769]
107696640: insulin-like growth factor II isoform X1 [K13769]
107699238: insulin-like growth factor I isoform X1 [K13769]
slc40a1 (107657533): solute carrier family 40 member 1 [K14685]
107660595: solute carrier family 40 member 1-like [K14685]
107662661: solute carrier family 40 member 1-like [K14685]
107685554: solute carrier family 40 member 1-like [K14685]
hephl1b (107685013): hephaestin-like protein 1 [K14735; EC 1.16.3.1]
hephl1a (107703036): hephaestin-like protein 1 [K14735; EC 1.16.3.1]
107683387: insulin receptor substrate 1-B-like [K16172]
107704743: insulin receptor substrate 1-B-like [K16172]
smad9 (107686160): mothers against decapentaplegic homolog 9 [K16791]
107697375: mothers against decapentaplegic homolog 9 [K16791]
107680786: type II iodothyronine deiodinase-like [K17904; EC 1.21.99.4]
penka (107675675): proenkephalin A [K18832]
penkb (107698671): proenkephalin A [K18832]
prkg3 (107660531): cGMP-dependent protein kinase 1-like [K19477; EC 2.7.11.12]
107661254: cGMP-dependent protein kinase 2-like [K19477; EC 2.7.11.12]
prkg2 (107663377): cGMP-dependent protein kinase 2 [K19477; EC 2.7.11.12]
107680302: cGMP-dependent protein kinase 1-like [K19477; EC 2.7.11.12]
prkg2l (107699307): cGMP-dependent protein kinase 2-like [K19477; EC 2.7.11.12]
107676227: LOW QUALITY PROTEIN: UI-like [K23142]
107693114: prepronociceptin-like [K25696]
